Erythritol degradation in Alloyangia pacifica

Class: Carbohydrate metabolism. Proteins placed by automatic annotation (unreviewed entries).

Member: L-erythrulose-1-phosphate isomerase (EC 5.3.1.33). Genes: tpiA (SAMN04488050_101221, A0A1I6P0I4)
  L-erythrulose 1-phosphate = D-erythrulose 4-phosphate [RHEA:49588]
